Gut microbiome atlas model msp_0861: Lysine biosynthesis
Organism: unclassified Oscillibacter (metagenomic species pangenome msp_0861)
13 reactions.
The model file names no subsystems; reactions are grouped by the subsystem or pathway that their identifiers have in BiGG, VMH, KEGG or MetaCyc, so a group may be only a fragment of its pathway.

- 2-Oxoglutarate + L-2-Aminoadipate <=> L-Glutamate + 2-Oxoadipate in the cytosol. L-2-Aminoadipate:2-oxoglutarate aminotransferase (EC 2.6.1.39), no gene assigned.
- 2-Oxoglutarate + N-acetyl-LL-2,6-diaminopimelate <=> L-Glutamate + L-2-Acetamido-6-oxopimelate in the cytosol. Acetyl-L,L-diaminopimelate aminotransferase (EC 2.6.1.-), no gene assigned.
- 2-Oxoglutarate + N-Succinyl-L-2,6-diaminopimelate <=> L-Glutamate + N-Succinyl-L-2-amino-6-oxopimelate in the cytosol. N-Succinyl-L-2,6-diaminoheptanedioate:2-ocoglytarate (EC 2.6.1.17), no gene assigned.
- H2O + Acetyl-CoA + tetrahydrodipicolinate <=> CoA + L-2-Acetamido-6-oxopimelate in the cytosol. Acetyl-CoA:L-2,3,4,5-tetrahydrodipicolinate N2-acetyltransferase (EC 2.3.1.89), no gene assigned.
- H2O + N-acetyl-LL-2,6-diaminopimelate => Acetate + LL-2,6-Diaminopimelate in the cytosol. N6-Acetyl-LL-2,6-diaminoheptanedioate amidohydrolase (EC 3.5.1.47), no gene assigned.
- H2O + N-Succinyl-L-2,6-diaminopimelate <=> Succinate + LL-2,6-Diaminopimelate in the cytosol. N-Succinyl-LL-2,6-diaminoheptanedioate amidohydrolase (EC 3.5.1.18), no gene assigned.
- LL-2,6-Diaminopimelate <=> meso-2,6-Diaminopimelate in the cytosol. LL-2,6-Diaminoheptanedioate 2-epimerase (EC 5.1.1.7), no gene assigned.
- H+ + meso-2,6-Diaminopimelate => CO2 + L-Lysine in the cytosol. meso-2,6-Diaminoheptanedioate carboxy-lyase (EC 4.1.1.20), no gene assigned.
- NADH + 2-Oxoglutarate + L-Lysine + H+ => H2O + NAD + Saccharopine in the cytosol. N6-(L-1,3-Dicarboxypropyl)-L-lysine:NAD+ oxidoreductase (EC 1.5.1.7), no gene assigned.
- ATP + meso-2,6-Diaminopimelate + UDP-N-acetylmuramoyl-L-alanyl-D-glutamate => ADP + Phosphate + H+ + UDP-N-acetylmuramoyl-L-alanyl-D-gamma-glutamyl-meso-2-6-diaminopimelate in the cytosol. UDP-N-acetylmuramoyl-L-alanyl-D-glutamate:meso-2,6- (EC 6.3.2.13), no gene assigned.
- ATP + Ala-Ala + UDP-N-acetylmuramoyl-L-alanyl-D-gamma-glutamyl-meso-2-6-diaminopimelate => ADP + Phosphate + H+ + UDP-N-acetylmuramoyl-L-alanyl-D-glutamyl-6-carboxy-L-lysyl-D-alanyl- D-alanine in the cytosol. UDP-N-acetylmuramoyl-L-alanyl-D-glutamyl-meso-2,6- (EC 6.3.2.10, 6.3.2.15), no gene assigned.
- NAD + tetrahydrodipicolinate <=> NADH + H+ + Dihydrodipicolinate in the cytosol. 2,3,4,5-Tetrahydrodipicolinate:NAD+ oxidoreductase (EC 1.3.1.26), no gene assigned.
- NADP + tetrahydrodipicolinate <=> NADPH + H+ + Dihydrodipicolinate in the cytosol. 2,3,4,5-Tetrahydrodipicolinate:NADP+ oxidoreductase (EC 1.3.1.26), no gene assigned.